Protein modification > glycosylation > N-linked glycosylation > complex N-glycan maturation
Schrenkiella parvula, MapMan bin assignment (PLAZA 5.0)

Identifier: 18.1.1.6
Parent bin: Protein modification > glycosylation > N-linked glycosylation
Child terms with annotated genes: Protein modification > glycosylation > N-linked glycosylation > complex N-glycan maturation > class-I glucosidase I (3); Protein modification > glycosylation > N-linked glycosylation > complex N-glycan maturation > alpha-1,4-fucosyltransferase (1); Protein modification > glycosylation > N-linked glycosylation > complex N-glycan maturation > class-II glucosidase II heterodimer (2); Protein modification > glycosylation > N-linked glycosylation > complex N-glycan maturation > class-I alpha-mannosidase I (2); Protein modification > glycosylation > N-linked glycosylation > complex N-glycan maturation > class-II alpha-mannosidase II (1); Protein modification > glycosylation > N-linked glycosylation > complex N-glycan maturation > N-acetylglucosamine transferase (GnT-I) (1); Protein modification > glycosylation > N-linked glycosylation > complex N-glycan maturation > N-acetylglucosaminyltransferase (GnT-II) (1); Protein modification > glycosylation > N-linked glycosylation > complex N-glycan maturation > beta-1,2-xylosyltransferase (1); Protein modification > glycosylation > N-linked glycosylation > complex N-glycan maturation > alpha-1,3-fucosyltransferase (2); Protein modification > glycosylation > N-linked glycosylation > complex N-glycan maturation > beta-1,3-galactosyltransferase (1)

Protein modification > glycosylation > N-linked glycosylation > complex N-glycan maturation > class-I glucosidase I (3):
Sp5g22470, Sp1g23450, Sp1g06290

Protein modification > glycosylation > N-linked glycosylation > complex N-glycan maturation > alpha-1,4-fucosyltransferase (1):
Sp5g27060

Protein modification > glycosylation > N-linked glycosylation > complex N-glycan maturation > class-II glucosidase II heterodimer (2):
Sp2g26900, Sp6g18190

Protein modification > glycosylation > N-linked glycosylation > complex N-glycan maturation > class-I alpha-mannosidase I (2):
Sp1g38230, Sp3g19120

Protein modification > glycosylation > N-linked glycosylation > complex N-glycan maturation > class-II alpha-mannosidase II (1):
Sp6g29100

Protein modification > glycosylation > N-linked glycosylation > complex N-glycan maturation > N-acetylglucosamine transferase (GnT-I) (1):
Sp7g37480

Protein modification > glycosylation > N-linked glycosylation > complex N-glycan maturation > N-acetylglucosaminyltransferase (GnT-II) (1):
Sp3g23770

Protein modification > glycosylation > N-linked glycosylation > complex N-glycan maturation > beta-1,2-xylosyltransferase (1):
- Sp6g17380

Protein modification > glycosylation > N-linked glycosylation > complex N-glycan maturation > alpha-1,3-fucosyltransferase (2):
- Sp1g36600
- Sp3g17360

Protein modification > glycosylation > N-linked glycosylation > complex N-glycan maturation > beta-1,3-galactosyltransferase (1):
Sp1g21980
